Organism: Rattus norvegicus (translated from human by orthology)

Regulation collected from pathway and interaction resources:
- A6J4J4 acts on [this gene product] [SPIKE; PMID 17525332]
- Binding partners, no direction known: Lrsam1 [HINT, HPRD, Lit-BM-17, SPIKE; PMID 25484098, 16169070, 17145710]; Prss23 [HPRD, SPIKE; PMID 16169070, 17145710]

Target: Phf23
Identifier: A0A8I5ZRG2